Pathway: Phenylalanine metabolism - Domibacillus sp. DTU_2020_1001157_1_SI_ALB_TIR_016
KEGG pathway dom00360
Organism: Domibacillus sp. DTU_2020_1001157_1_SI_ALB_TIR_016 (Prokaryotes > Bacteria > Bacilli > Domibacillus)
Projected from a reference pathway through KEGG orthologs, so not all of it need apply to this organism.
Class: Metabolism > Amino acid metabolism

Reactions:
  4-Hydroxy-2-oxopentanoate => Acetaldehyde. Acetaldehyde + Pyruvate <=> 4-Hydroxy-2-oxopentanoate (R00750, EC 4.1.3.39). Catalysed by 4-hydroxy 2-oxovalerate aldolase: RRU94_00820, RRU94_02695.
  (3S)-3-Hydroxyadipyl-CoA => 3-Oxoadipyl-CoA. (3S)-3-Hydroxyadipyl-CoA + NAD+ <=> 3-Oxoadipyl-CoA + NADH + H+ (R06941, EC 1.1.1.157). Catalysed by 3-hydroxybutyryl-CoA dehydrogenase: RRU94_09755.
  Phenylpyruvate <=> L-Phenylalanine. L-Phenylalanine + 2-Oxoglutarate <=> Phenylpyruvate + L-Glutamate (R00694, EC 2.6.1.1, 2.6.1.9). Catalysed by aspartate aminotransferase: RRU94_15270; histidinol-phosphate aminotransferase: hisC (RRU94_15145).
  Phenylpyruvate => 2-Hydroxyphenylacetate. Phenylpyruvate + Oxygen <=> 2-Hydroxyphenylacetate + CO2 (R01372, EC 1.13.11.27). Catalysed by 4-hydroxyphenylpyruvate dioxygenase: hppD (RRU94_00890).
  D-Phenylalanine <=> Phenylpyruvate. D-Phenylalanine + 2-Oxoglutarate <=> Phenylpyruvate + D-Glutamate (R01582, EC 2.6.1.21). Catalysed by D-alanine transaminase: dat (RRU94_09500).
  L-Phenylalanine <=> Phenylpyruvate. L-Phenylalanine + H2O + NAD+ <=> Phenylpyruvate + Ammonia + NADH + H+ (R00688, EC 1.4.1.20). Catalysed by phenylalanine dehydrogenase: RRU94_00830.
  2-Phenylacetamide => Phenylacetic acid. 2-Phenylacetamide + H2O <=> Phenylacetic acid + Ammonia (R02540, EC 3.5.1.4). Catalysed by amidase: RRU94_00305, RRU94_22395.
  Phenethylamine <=> Phenylacetaldehyde. Phenethylamine + Oxygen + H2O <=> Phenylacetaldehyde + Ammonia + Hydrogen peroxide (R02613, EC 1.4.3.21). Catalysed by primary-amine oxidase: RRU94_06070.
